Pathway: Two-component system - Streptomyces tsukubensis
KEGG pathway stsu02020
Organism: Streptomyces tsukubensis (Prokaryotes > Bacteria > Actinomycetota > Streptomyces)
Genes are placed on KEGG's reference pathway by orthology. The organism may not use every step.
Only part of this genome's gene assignments is listed here.
Class: Environmental Information Processing > Signal transduction

Two-component signal transduction systems enable bacteria to sense, respond, and adapt to changes in their environment or in their intracellular state. Each two-component system consists of a sensor protein-histidine kinase (HK) and a response regulator (RR). In the prototypical two-component pathway, the sensor HK phosphorylates its own conserved His residue in response to a signal(s) in the environment. Subsequently, the phosphoryl group of HK is transferred onto a specific Asp residue on the RR. The activated RR can then effect changes in cellular physiology, often by regulating gene expression. Two-component pathways thus often enable cells to sense and respond to stimuli by inducing changes in transcription.

[Genes]
* B7R87_06685: acetyl-CoA acetyltransferase [K00626; EC 2.3.1.9]
* B7R87_08355: acetyl-CoA acetyltransferase [K00626; EC 2.3.1.9]
* B7R87_11640: acetyl-CoA acetyltransferase [K00626; EC 2.3.1.9]
* B7R87_23700: acetyl-CoA acetyltransferase [K00626; EC 2.3.1.9]
* B7R87_29285: acetyl-CoA acetyltransferase [K00626; EC 2.3.1.9]
* B7R87_32670: acetyl-CoA acetyltransferase [K00626; EC 2.3.1.9]
* B7R87_25025: [protein-PII] uridylyltransferase [K00990; EC 2.7.7.59]
* B7R87_06925: alkaline phosphatase [K01113; EC 3.1.3.1]
* B7R87_08110: alkaline phosphatase [K01113; EC 3.1.3.1]
* B7R87_32820: hypothetical protein [K01179; EC 3.2.1.4]
* B7R87_09280: UDP-N-acetylglucosamine 2-epimerase (non-hydrolyzing) [K01791; EC 5.1.3.14]
* B7R87_04800: glutamine synthetase [K01915; EC 6.3.1.2]
* B7R87_07590: glutamine synthetase [K01915; EC 6.3.1.2]
* B7R87_07630: glutamine synthetase [K01915; EC 6.3.1.2]
* B7R87_07810: glutamine synthetase [K01915; EC 6.3.1.2]
* B7R87_19360: glutamine synthetase [K01915; EC 6.3.1.2]
* dnaA (B7R87_16090): chromosomal replication initiator protein [K02313]
* B7R87_21900: hypothetical protein [K02651]
* B7R87_02465: hydrogenase expression protein HypE [K06282; EC 1.12.99.6]
* B7R87_21285: two-component sensor histidine kinase [K07654; EC 2.7.13.3]
* B7R87_15185: hypothetical protein [K07778; EC 2.7.13.3]
* B7R87_26920: lantibiotic dehydratase [K20483; EC 3.13.2.4]
* B7R87_02620: subtilin biosynthesis protein spaC [K20484; EC 3.13.2.4]
* B7R87_20570: hypothetical protein [K20484; EC 3.13.2.4]
* B7R87_23530: low molecular weight phosphatase family protein [K25307; EC 3.1.3.48]
